Nitrate reduction (denitrification) in Haloarcula pellucida

Class: Nitrogen metabolism. Proteins placed by automatic annotation (unreviewed entries).

Sub-pathway: dinitrogen from nitrate
Step 4 of 4: nitrous-oxide reductase (EC 1.7.2.4). Genes: nosZ (GCM10009030_00950, A0A830GFG5)
  N2 + 2 Fe(III)-[cytochrome c] + H2O = nitrous oxide + 2 Fe(II)-[cytochrome c] + 2 H(+) [RHEA:43108]
